Styrene degradation - Pseudoalteromonas espejiana
KEGG pathway pea00643
Organism: Pseudoalteromonas espejiana (Prokaryotes > Bacteria > other Gammaproteobacteria > Pseudoalteromonas)
The steps and any description are KEGG's general ones. This genome's genes are matched to them by orthology.
Class: Metabolism > Xenobiotics biodegradation and metabolism

Reactions
* Homogentisate => 4-Maleylacetoacetate. Homogentisate + Oxygen <=> 4-Maleylacetoacetate (R02519, EC 1.13.11.5). Catalysed by homogentisate 1,2-dioxygenase: hmgA (PESP_b0591).
* 4-Maleylacetoacetate <=> 4-Fumarylacetoacetate (R03181, EC 5.2.1.2). Catalysed by maleylacetoacetate isomerase: nagL (PESP_b0590).
* 4-Fumarylacetoacetate => Fumarate + Acetoacetate. Acetoacetate + Fumarate <=> 4-Fumarylacetoacetate + H2O (R01364, EC 3.7.1.2). Catalysed by fumarylacetoacetase: fahA (PESP_a2774).
* Acrylamide => Acrylic acid. Acrylic acid + Ammonia <=> Acrylamide + H2O (R05551, EC 3.5.1.4). Catalysed by amidase: PESP_b0384.
* 3-Vinylcatechol => 2-Hydroxy-6-oxoocta-2,4,7-trienoate. 3-Vinylcatechol + Oxygen <=> 2-Hydroxy-6-oxoocta-2,4,7-trienoate (R05404, EC 1.13.11.2). Catalysed by catechol 2,3-dioxygenase: PESP_a2467.
* 2-Phenylacetamide => Phenylacetic acid. 2-Phenylacetamide + H2O <=> Phenylacetic acid + Ammonia (R02540, EC 3.5.1.4). Catalysed by amidase: PESP_b0384.
